A KEGG organism pathway
Organism: Limosilactobacillus vaginalis (Prokaryotes > Bacteria > Bacilli > Limosilactobacillus)
Genes are placed on KEGG's reference pathway by orthology. The organism may not use every step.

Reactions
* 5-Amino-6-(5'-phospho-D-ribitylamino)uracil => 5-Amino-6-(1-D-ribitylamino)uracil. 5-Amino-6-(5'-phospho-D-ribitylamino)uracil + H2O <=> 5-Amino-6-(1-D-ribitylamino)uracil + Orthophosphate (R07280, EC 3.1.3.104). Catalysed by 5-amino-6-(5-phospho-D-ribitylamino)uracil phosphatase: LV515_03605.
* Riboflavin => FMN. ATP + Riboflavin <=> ADP + FMN (R00549, EC 2.7.1.26). Catalysed by riboflavin kinase / FMN adenylyltransferase: ribF (LV515_03560).
* FMN => FAD. ATP + FMN <=> Diphosphate + FAD (R00161, EC 2.7.7.2). Catalysed by riboflavin kinase / FMN adenylyltransferase: ribF.
* FMN => Reduced FMN. Reduced FMN + NADP+ <=> FMN + NADPH + H+ (R05706, EC 1.5.1.38). Catalysed by FMN reductase (NADPH): LV515_00575.
* Dimethylallyl diphosphate => Dimethylallyl phosphate. Dimethylallyl diphosphate + H2O <=> Dimethylallyl phosphate + Orthophosphate (R12896, EC 3.6.1.-). Catalysed by ADP-ribose diphosphatase: LV515_03065.
* Prenol => Dimethylallyl phosphate. Prenol + ATP <=> Dimethylallyl phosphate + ADP (R12897, EC 2.7.1.-). Catalysed by hydroxyethylthiazole kinase: thiM (LV515_04175).

Name of this pathway: Riboflavin metabolism - Limosilactobacillus vaginalis
KEGG pathway lva00740
Class: Metabolism > Metabolism of cofactors and vitamins
